Organism: Labedaea rhizosphaerae. Proteins placed by automatic annotation (unreviewed entries).

Member: molybdopterin molybdotransferase (EC 2.10.1.1). Genes: EV186_101276 (A0A4R6SKE7), EV186_101560 (A0A4R6SKF7)
  adenylyl-molybdopterin + molybdate = Mo-molybdopterin + AMP + H(+) [RHEA:35047]
Member: GTP 3',8-cyclase (EC 4.1.99.22). Genes: moaA (EV186_101503, A0A4R6SL13)
  GTP + AH2 + S-adenosyl-L-methionine = (8S)-3',8-cyclo-7,8-dihydroguanosine 5'-triphosphate + 5'-deoxyadenosine + L-methionine + A + H(+) [RHEA:49576]
Member: cyclic pyranopterin monophosphate synthase (EC 4.6.1.17). Genes: moaC (EV186_101507, A0A4V3D061)
  (8S)-3',8-cyclo-7,8-dihydroguanosine 5'-triphosphate = cyclic pyranopterin phosphate + diphosphate [RHEA:49580]
Other members. Genes: EV186_101506 (A0A4R6SL08)

Pathway: molybdopterin biosynthesis (cofactor biosynthesis) in Labedaea rhizosphaerae.
